Organism: Amphiprion ocellaris. Proteins placed by automatic annotation (unreviewed entries).

Sub-pathway: D-fructose 6-phosphate from N-acetylneuraminate
Step 4 of 5: N-acetylglucosamine-6-phosphate deacetylase (EC 3.5.1.25). Genes: ENSAOCG00000011042.2 (A0A3Q1B018)
  N-acetyl-D-glucosamine 6-phosphate + H2O = D-glucosamine 6-phosphate + acetate [RHEA:22936]

Not placed at a step:
Member: N-acylglucosamine 2-epimerase (EC 5.1.3.8). Genes: RENBP (A0A3Q1DCU5)
  an N-acyl-D-glucosamine = an N-acyl-D-mannosamine [RHEA:19033]

Pathway: N-acetylneuraminate degradation (amino-sugar metabolism) in Amphiprion ocellaris.
